33028.46 (emmamglass/ProbioticsAndWomensHealth): Carotenoid biosynthesis
Organism: Staphylococcus saccharolyticus
3 reactions and 4 genes.
The model file names no subsystems; reactions are grouped by the subsystem or pathway that their identifiers have in BiGG, VMH, KEGG or MetaCyc, so a group may be only a fragment of its pathway.
The model names genes by KEGG entries, such as scar:DWB96_01950. These are probably homologs, not this organism's own genes.

1. 4,4'-Diapophytoene:Fad Oxidoreductase, EC 1.3.8.2
   FADH2 + (4E,6E,8E,10E,12E,14E,16E,18E,20E)-2,6,10,15,19,23-hexamethyltetracosa-2,4,6,8,10,12,14,16,18,20,22-undecaene => 4,4'-Diaponeurosporene + FAD  (cytosol)
   Genes: scar:DWB96_01950 or shom:EGX58_06065 or scap:AYP1020_1732

2. Presqualene-Diphosphate Diphosphate-Lyase (15-Cis-4,4'-Diapophytoene-Forming), EC 2.5.1.96
   Presqualene diphosphate => PPi + H+ + Dehydrosqualene  (cytosol)
   Genes: scar:DWB96_01945

3. 4,4'-Diapophytoene:Fad Oxidoreductase, EC 1.3.8.2
   Dehydrosqualene => 4,4'-Diaponeurosporene + 6 H+  (cytosol)
   Genes: scar:DWB96_01950 or shom:EGX58_06065 or scap:AYP1020_1732